MapMan bin: Cytoskeleton organisation > microfilament network > actin polymerisation > formin actin filament elongation factor activities > group-II formin
Species: Tripterygium wilfordii
Database: MapMan bin assignment (PLAZA 5.0)
Identifier: 20.2.2.6.2
Parent bin: Cytoskeleton organisation > microfilament network > actin polymerisation > formin actin filament elongation factor activities

Genes assigned to this bin (4):
- TWI34G0901
- TWI81G0606
- TWI60G0633
- TWI63G0896
